Heme biosynthesis in Melaminivora suipulveris SC2-9

Genome GCF_003008575.1 (Betaproteobacteria); 11 of 14 orthologous groups present.

- GlnS, Glutamyl-tRNA synthetase (COG0008; EC 6.1.1.17): C6568_RS01875 (WP_106682626.1, 601 aa), C6568_RS15525 (WP_106684943.1, 472 aa), C6568_RS17070 (WP_199792855.1, 315 aa)
- HemA, Glutamyl-tRNA reductase (COG0373; EC 1.2.1.70): C6568_RS03895 (WP_106682979.1, 436 aa)
- HemL, Glutamate-1-semialdehyde aminotransferase (COG0001; EC 5.4.3.8): C6568_RS12220 (WP_106684355.1, 441 aa)
- HemB, Delta-aminolevulinic acid dehydratase (porphobilinogen synthase) (COG0113; EC 4.2.1.24): C6568_RS07675 (WP_106683585.1, 335 aa)
- HemC, Porphobilinogen deaminase (COG0181; EC 2.5.1.61): C6568_RS14150 (WP_106684710.1, 312 aa)
- HemD, Uroporphyrinogen-III synthase (COG1587; EC 4.2.1.75): C6568_RS14145 (WP_106684709.1, 274 aa)
- HemE, Uroporphyrinogen-III decarboxylase (COG0407; EC 4.1.1.37): C6568_RS10855 (WP_106684124.1, 375 aa)
- HemF, Coproporphyrinogen III oxidase, oxygen-dependent (COG0408; EC 1.3.3.3): C6568_RS00285 (WP_106682349.1, 304 aa)
- HemN, Coproporphyrinogen III oxidase, SAM-dependent (COG0635; EC 1.3.98.3): C6568_RS00370 (WP_106682365.1, 460 aa), C6568_RS13230 (WP_106684533.1, 413 aa)
- HemJ, Protoporphyrinogen oxidase HemJ (COG1981; EC 1.3.99.-): C6568_RS07670 (WP_106683584.1, 142 aa)
- HemH, Protoheme ferro-lyase (ferrochelatase) (COG0276; EC 4.99.1.1): C6568_RS14865 (WP_106684829.1, 337 aa)
Not found in this genome: FldA (COG0716), HemY (COG1232), CysG2 (COG1648)
